Organism: Rickettsia prowazekii Madrid E, genome GCF_000195735.1 (Alphaproteobacteria); 1 of 7 orthologous groups of one pathway present.

- DotG, Type IVB secretion/DNA transfer system protein DotG/IcmE, contains pentapeptide repeats (COG1357): RP_RS02570 (WP_004599081.1, 950 aa), RP_RS02840 (WP_004599033.1, 580 aa)
Not found in this genome: DotC (COG6034), DotD (COG6035), DotE (COG6036), DotF (COG6037), DotH (COG6038), DotN (COG6039)

Pathway or system: Type IVB secretion/DNA transfer system.
